ecModel_batch_improved (Yeast-Species-GEMs, ec_Eremothecium_sinecaudum_GEM): Glycine, serine and threonine metabolism
Organism: Eremothecium sinecaudum
57 reactions and 30 genes.

- 4-(phosphonooxy)-L-threonine + H2O → 4-hydroxy-L-threonine + phosphate in the cytoplasm. 4-hydroxy-L-threonine synthase (EC 4.2.3.1), encoded by A0A109V078_9SACH.
- sedoheptulose 1,7-bisphosphate → phosphate + sedoheptulose 7-phosphate in the cytoplasm. sedoheptulose bisphosphatase (EC 3.1.3.37), encoded by A0A109UXG2_9SACH.
- ATP + L-aspartate + 1.2237e-06 prot_A0A0X8HRB7 → 4-phospho-L-aspartate + ADP in the cytoplasm. aspartate kinase (No1), encoded by A0A0X8HRB7_9SACH.
- 4-phospho-L-aspartate + H+ + NADPH → L-aspartate 4-semialdehyde + NADP(+) + phosphate in the cytoplasm. aspartate-semialdehyde dehydrogenase (EC 1.2.1.11), encoded by A0A109UX83_9SACH.
- H+ + L-aspartate 4-semialdehyde + NADH → L-homoserine + NAD in the cytoplasm. homoserine dehydrogenase (NADH) (EC 1.1.1.3), encoded by A0A0X8HT38_9SACH.
- ATP + L-homoserine → ADP + H+ + O-phospho-L-homoserine in the cytoplasm. homoserine kinase (EC 2.7.1.39), encoded by A0A0X8HVJ0_9SACH.
- H2O + O-phospho-L-homoserine → L-threonine + phosphate in the cytoplasm. threonine synthase (EC 4.2.3.1), encoded by A0A109V078_9SACH.
- L-threonine → 2-oxobutanoate + ammonium in the cytoplasm. L-threonine deaminase (EC 4.3.1.17, 4.3.1.19), encoded by A0A109UY57_9SACH.
- L-threonine → acetaldehyde + L-glycine in the cytoplasm. threonine aldolase (EC 4.1.2.48), encoded by A0A0X8HTL0_9SACH.
- 5,10-methylenetetrahydrofolate + H2O + L-glycine → pmet_r_0502_REV in the cytoplasm. glycine hydroxymethyltransferase (reversible) (arm), encoded by A0A109UVA6_9SACH or A0A0X8HQP7_9SACH.
- 1.7581e-05 prot_A0A109UVA6 + pmet_r_0502_REV → L-serine + THF in the cytoplasm. glycine hydroxymethyltransferase (reversible) (No1), encoded by A0A109UVA6_9SACH.
- L-serine → ammonium + pyruvate in the cytoplasm. L-serine deaminase (EC 4.3.1.17, 4.3.1.19), encoded by A0A109UY57_9SACH.
- L-serine + NADP(+) → H+ + L-alpha-formylglycine + NADPH in the cytoplasm. L-serine dehydrogenase (EC 1.1.1.381), encoded by A0A109UVY8_9SACH.
- L-homocysteine + L-serine + 1.292e-05 prot_A0A120K2R5 → H2O + L-cystathionine in the cytoplasm. cystathionine beta-synthase (No1), encoded by A0A120K2R5_9SACH.
- H2O + L-cystathionine → 2-oxobutanoate + ammonium + L-cysteine in the cytoplasm. cystathionine g-lyase (EC 4.4.1.1), encoded by A0A125RDX4_9SACH.
- L-cysteine + O-succinyl-L-homoserine → H+ + L-cystathionine + succinate in the cytoplasm. O-succinylhomoserine lyase (L-cysteine) (EC 4.4.1.1), encoded by A0A0X8HVD8_9SACH or A0A125RDX4_9SACH.
- H+ + L-cystathionine + succinate → L-cysteine + O-succinyl-L-homoserine in the cytoplasm. O-succinylhomoserine lyase (L-cysteine) (reversible) (EC 4.4.1.1), encoded by A0A0X8HVD8_9SACH or A0A125RDX4_9SACH.
- L-serine + THF → pmet_r_0502 in the cytoplasm. glycine hydroxymethyltransferase (arm), encoded by A0A109UVA6_9SACH or A0A0X8HQP7_9SACH.
- pmet_r_0502 + 1.8519e-05 prot_A0A109UVA6 → 5,10-methylenetetrahydrofolate + H2O + L-glycine in the cytoplasm. glycine hydroxymethyltransferase (No1), encoded by A0A109UVA6_9SACH.
- pmet_r_0502 + 1.8519e-05 prot_A0A0X8HQP7 → 5,10-methylenetetrahydrofolate + H2O + L-glycine in the cytoplasm. glycine hydroxymethyltransferase (No2), encoded by A0A0X8HQP7_9SACH.
- 1-C-(indol-3-yl)glycerol 3-phosphate + L-serine + 0.012456 prot_A0A0X8HU72 → glyceraldehyde 3-phosphate + H2O + L-tryptophan in the cytoplasm. tryptophan synthase (indoleglycerol phosphate) (No1), encoded by A0A0X8HU72_9SACH.
- 1.7581e-05 prot_A0A0X8HQP7 + pmet_r_0502_REV → L-serine + THF in the cytoplasm. glycine hydroxymethyltransferase (reversible) (No2), encoded by A0A0X8HQP7_9SACH.
- H+ + L-aspartate 4-semialdehyde + NADPH → L-homoserine + NADP(+) in the cytoplasm. homoserine dehydrogenase (NADP) (EC 1.1.1.3), encoded by A0A0X8HT38_9SACH.
- L-allothreonine + NADP(+) → H+ + L-2-amino-3-oxobutanoate + NADPH in the cytoplasm. L-allo-threonine dehydrogenase (EC 1.1.1.381), encoded by A0A109UVY8_9SACH.
- H+ + L-2-amino-3-oxobutanoate + NADPH → L-allothreonine + NADP(+) in the cytoplasm. L-allo-threonine dehydrogenase (reversible) (EC 1.1.1.381), encoded by A0A109UVY8_9SACH.
- L-allothreonine → acetaldehyde + L-glycine in the cytoplasm. L-allo-threonine aldolase (EC 4.1.2.48), encoded by A0A0X8HTL0_9SACH.
- L-threonine [mitochondrion] + 9.6787e-07 prot_A0A109UYD6 [cytoplasm] → 2-oxobutanoate [mitochondrion] + ammonium [mitochondrion]. L-threonine deaminase (No1), encoded by A0A109UYD6_9SACH.
- coenzyme A [mitochondrion] + NAD [mitochondrion] + pyruvate [mitochondrion] + 3.9739e-06 prot_A0A0X8HRS7 [cytoplasm] + 3.9739e-06 prot_A0A0X8HVB7 [cytoplasm] + 3.9739e-06 prot_A0A109UY64 [cytoplasm] + 3.9739e-06 prot_A0A120K1D0 [cytoplasm] + 3.9739e-06 prot_A0A120K1W3 [cytoplasm] → acetyl-CoA [mitochondrion] + carbon dioxide [mitochondrion] + NADH [mitochondrion]. pyruvate dehydrogenase (No1), encoded by A0A120K1W3_9SACH and A0A0X8HVB7_9SACH and A0A0X8HRS7_9SACH and A0A120K1D0_9SACH and A0A109UY64_9SACH.
- CDP-diacylglycerol (1-16:0, 2-16:1) [endoplasmic reticulum membrane] + L-serine [endoplasmic reticulum membrane] + 0.00017921 prot_A0A0X8HVW8 [cytoplasm] → H+ [endoplasmic reticulum membrane] + CMP [endoplasmic reticulum membrane] + phosphatidyl-L-serine (1-16:0, 2-16:1) [endoplasmic reticulum membrane]. PS synthase (1-16:0, 2-16:1), ER membrane (No1), encoded by A0A0X8HVW8_9SACH.
- CDP-diacylglycerol (1-16:1, 2-16:1) [endoplasmic reticulum membrane] + L-serine [endoplasmic reticulum membrane] + 0.00017921 prot_A0A0X8HVW8 [cytoplasm] → H+ [endoplasmic reticulum membrane] + CMP [endoplasmic reticulum membrane] + phosphatidyl-L-serine (1-16:1, 2-16:1) [endoplasmic reticulum membrane]. PS synthase (1-16:1, 2-16:1), ER membrane (No1), encoded by A0A0X8HVW8_9SACH.
- CDP-diacylglycerol (1-18:0, 2-16:1) [endoplasmic reticulum membrane] + L-serine [endoplasmic reticulum membrane] + 0.00017921 prot_A0A0X8HVW8 [cytoplasm] → H+ [endoplasmic reticulum membrane] + CMP [endoplasmic reticulum membrane] + phosphatidyl-L-serine (1-18:0, 2-16:1) [endoplasmic reticulum membrane]. PS synthase (1-18:0, 2-16:1), ER membrane (No1), encoded by A0A0X8HVW8_9SACH.
- CDP-diacylglycerol (1-18:1, 2-16:1) [endoplasmic reticulum membrane] + L-serine [endoplasmic reticulum membrane] + 0.00017921 prot_A0A0X8HVW8 [cytoplasm] → H+ [endoplasmic reticulum membrane] + CMP [endoplasmic reticulum membrane] + phosphatidyl-L-serine (1-18:1, 2-16:1) [endoplasmic reticulum membrane]. PS synthase (1-18:1, 2-16:1), ER membrane (No1), encoded by A0A0X8HVW8_9SACH.
- CDP-diacylglycerol (1-16:0, 2-18:1) [endoplasmic reticulum membrane] + L-serine [endoplasmic reticulum membrane] + 0.00017921 prot_A0A0X8HVW8 [cytoplasm] → H+ [endoplasmic reticulum membrane] + CMP [endoplasmic reticulum membrane] + phosphatidyl-L-serine (1-16:0, 2-18:1) [endoplasmic reticulum membrane]. PS synthase (1-16:0, 2-18:1), ER membrane (No1), encoded by A0A0X8HVW8_9SACH.
- CDP-diacylglycerol (1-16:1, 2-18:1) [endoplasmic reticulum membrane] + L-serine [endoplasmic reticulum membrane] + 0.00017921 prot_A0A0X8HVW8 [cytoplasm] → H+ [endoplasmic reticulum membrane] + CMP [endoplasmic reticulum membrane] + phosphatidyl-L-serine (1-16:1, 2-18:1) [endoplasmic reticulum membrane]. PS synthase (1-16:1, 2-18:1), ER membrane (No1), encoded by A0A0X8HVW8_9SACH.
- CDP-diacylglycerol (1-18:0, 2-18:1) [endoplasmic reticulum membrane] + L-serine [endoplasmic reticulum membrane] + 0.00017921 prot_A0A0X8HVW8 [cytoplasm] → H+ [endoplasmic reticulum membrane] + CMP [endoplasmic reticulum membrane] + phosphatidyl-L-serine (1-18:0, 2-18:1) [endoplasmic reticulum membrane]. PS synthase (1-18:0, 2-18:1), ER membrane (No1), encoded by A0A0X8HVW8_9SACH.
- CDP-diacylglycerol (1-18:1, 2-18:1) [endoplasmic reticulum membrane] + L-serine [endoplasmic reticulum membrane] + 0.00017921 prot_A0A0X8HVW8 [cytoplasm] → H+ [endoplasmic reticulum membrane] + CMP [endoplasmic reticulum membrane] + phosphatidyl-L-serine (1-18:1, 2-18:1) [endoplasmic reticulum membrane]. PS synthase (1-18:1, 2-18:1), ER membrane (No1), encoded by A0A0X8HVW8_9SACH.
- 3-phospho-serine + H2O → L-serine + phosphate in the cytoplasm. phosphoserine phosphatase (L-serine) (EC 3.1.3.3), encoded by A0A109UW45_9SACH.
- H+ [mitochondrion] + L-glycine [mitochondrion] + succinyl-CoA [mitochondrion] + 0.00042215 prot_A0A0X8HT60 [cytoplasm] → 5-aminolevulinate [mitochondrion] + carbon dioxide [mitochondrion] + coenzyme A [mitochondrion]. 5-aminolevulinate synthase (No1), encoded by A0A0X8HT60_9SACH.
- 1,3-bisphospho-D-glycerate + 5.2411e-07 prot_A0A109V0G8 → 2,3-bisphospho-D-glyceric acid + H+ in the cytoplasm. diphosphoglyceromutase (No1), encoded by A0A109V0G8_9SACH.
- 2,3-bisphospho-D-glyceric acid + H+ + 5.2411e-07 prot_A0A109V0G8 → 1,3-bisphospho-D-glycerate in the cytoplasm. diphosphoglyceromutase (reversible) (No1), encoded by A0A109V0G8_9SACH.
- L-serine + THF → pmet_r_0503 in the mitochondrion. glycine hydroxymethyltransferase (arm), encoded by A0A109UVA6_9SACH or A0A0X8HQP7_9SACH.
- 1.8519e-05 prot_A0A109UVA6 [cytoplasm] + pmet_r_0503 [mitochondrion] → 5,10-methylenetetrahydrofolate [mitochondrion] + H2O [mitochondrion] + L-glycine [mitochondrion]. glycine hydroxymethyltransferase (No1), encoded by A0A109UVA6_9SACH.
- 5,10-methylenetetrahydrofolate + H2O + L-glycine → pmet_r_0503_REV in the mitochondrion. glycine hydroxymethyltransferase (reversible) (arm), encoded by A0A109UVA6_9SACH or A0A0X8HQP7_9SACH.
- 1.7581e-05 prot_A0A109UVA6 [cytoplasm] + pmet_r_0503_REV [mitochondrion] → L-serine [mitochondrion] + THF [mitochondrion]. glycine hydroxymethyltransferase (reversible) (No1), encoded by A0A109UVA6_9SACH.
- 1.7581e-05 prot_A0A0X8HQP7 [cytoplasm] + pmet_r_0503_REV [mitochondrion] → L-serine [mitochondrion] + THF [mitochondrion]. glycine hydroxymethyltransferase (reversible) (No2), encoded by A0A0X8HQP7_9SACH.
- 1.8519e-05 prot_A0A0X8HQP7 [cytoplasm] + pmet_r_0503 [mitochondrion] → 5,10-methylenetetrahydrofolate [mitochondrion] + H2O [mitochondrion] + L-glycine [mitochondrion]. glycine hydroxymethyltransferase (No2), encoded by A0A0X8HQP7_9SACH.
- dihydrolipoamide [mitochondrion] + NAD [mitochondrion] + 3.0899e-07 prot_A0A0X8HRS7 [cytoplasm] + 3.0899e-07 prot_A0A109UWQ3 [cytoplasm] + 3.0899e-07 prot_A0A120K1S2 [cytoplasm] → H+ [mitochondrion] + lipoamide [mitochondrion] + NADH [mitochondrion]. glycine-cleavage complex (lipoamide) (No1), encoded by A0A109UWQ3_9SACH and A0A0X8HRS7_9SACH and A0A120K1S2_9SACH.
- 2-oxoglutarate [mitochondrion] + H+ [mitochondrion] + lipoamide [mitochondrion] + 4.2801e-07 prot_A0A0X8HRS7 [cytoplasm] + 4.2801e-07 prot_A0A109UWQ3 [cytoplasm] + 4.2801e-07 prot_A0A120K1S2 [cytoplasm] → carbon dioxide [mitochondrion] + S(8)-succinyldihydrolipoamide [mitochondrion]. oxoglutarate dehydrogenase (lipoamide) (No1), encoded by A0A109UWQ3_9SACH and A0A0X8HRS7_9SACH and A0A120K1S2_9SACH.
- coenzyme A [mitochondrion] + S(8)-succinyldihydrolipoamide [mitochondrion] + 3.0899e-07 prot_A0A0X8HRS7 [cytoplasm] + 3.0899e-07 prot_A0A109UWQ3 [cytoplasm] + 3.0899e-07 prot_A0A120K1S2 [cytoplasm] → dihydrolipoamide [mitochondrion] + succinyl-CoA [mitochondrion]. oxoglutarate dehydrogenase (dihydrolipoamide S-succinyltransferase) (No1), encoded by A0A109UWQ3_9SACH and A0A0X8HRS7_9SACH and A0A120K1S2_9SACH.
- 3-phosphonato-D-glycerate(3-) + NAD + 2.3304e-08 prot_A0A120K1Z7 → 3-phospho-hydroxypyruvate + H+ + NADH in the cytoplasm. phosphoglycerate dehydrogenase (No1), encoded by A0A120K1Z7_9SACH.
- 3-phospho-hydroxypyruvate + L-glutamate + 1.225e-05 prot_A0A0X8HWS0 → 2-oxoglutarate + 3-phospho-serine in the cytoplasm. phosphoserine transaminase (No1), encoded by A0A0X8HWS0_9SACH.
- 3-phosphonato-D-glycerate(3-) → pmet_r_0893 in the cytoplasm. phosphoglycerate mutase (arm), encoded by AW171_hschr265 [A0A120K0P8_9SACH] or A0A109V0G8_9SACH.
- pmet_r_0893 + 5.2411e-07 prot_A0A120K0P8 → 2-phospho-D-glyceric acid in the cytoplasm. phosphoglycerate mutase (No1), encoded by AW171_hschr265 [A0A120K0P8_9SACH].
- 2-phospho-D-glyceric acid → pmet_r_0893_REV in the cytoplasm. phosphoglycerate mutase (reversible) (arm), encoded by AW171_hschr265 [A0A120K0P8_9SACH] or A0A109V0G8_9SACH.
- 5.2411e-07 prot_A0A120K0P8 + pmet_r_0893_REV → 3-phosphonato-D-glycerate(3-) in the cytoplasm. phosphoglycerate mutase (reversible) (No1), encoded by AW171_hschr265 [A0A120K0P8_9SACH].
- 5.2411e-07 prot_A0A109V0G8 + pmet_r_0893_REV → 3-phosphonato-D-glycerate(3-) in the cytoplasm. phosphoglycerate mutase (reversible) (No2), encoded by A0A109V0G8_9SACH.
- 5.2411e-07 prot_A0A109V0G8 + pmet_r_0893 → 2-phospho-D-glyceric acid in the cytoplasm. phosphoglycerate mutase (No2), encoded by A0A109V0G8_9SACH.